L-proline degradation into L-glutamate in Kangiella koreensis DSM 16069

Class: Amino-acid degradation. Proteins placed by automatic annotation (unreviewed entries).

Sub-pathway: L-glutamate from L-proline
Step 2 of 2: L-glutamate gamma-semialdehyde dehydrogenase (EC 1.2.1.88); proline dehydrogenase (EC 1.5.5.2). Genes: Kkor_2154 (C7R7N1)
  L-glutamate 5-semialdehyde + NAD(+) + H2O = L-glutamate + NADH + 2 H(+) [RHEA:30235]
  L-proline + a quinone = (S)-1-pyrroline-5-carboxylate + a quinol + H(+) [RHEA:23784]
